Organism: Helianthus annuus

Inferred computationally, by protein orthology, from the curated rice pathway; names of forms and residue numbers follow that pathway's proteins.

Steps:

Reaction 1: Expression of Hd1 (ABA-independent)
Outputs: Homologues of Hd1
Compartment: nucleoplasm
Where:
  Homologues of Hd1 = any of LOC110903848, LOC110879041

Participating genes (2): LOC110879041, LOC110903848

Name of the pathway: Drought escape (DE) via ABA-independent pathway
Plant Reactome R-HAN-9928946

Part of: Mild drought